Propanoyl-CoA degradation in Pelagerythrobacter marensis

Class: Metabolic intermediate metabolism. Proteins placed by automatic annotation (unreviewed entries).

Sub-pathway: succinyl-CoA from propanoyl-CoA
Step 1 of 3: propionyl-CoA carboxylase (EC 6.4.1.3). Genes: AM2010_1001 (A0A0G3X7D8)
  propanoyl-CoA + hydrogencarbonate + ATP = (S)-methylmalonyl-CoA + ADP + phosphate + H(+) [RHEA:23720]
